MapMan bin: RNA processing > organelle machinery > pre-mRNA splicing > plastidial RNA splicing > group-II intron splicing > splicing factor (THA8)
Species: Secale cereale
Database: MapMan bin assignment (PLAZA 5.0)
Identifier: 16.11.4.1.1.7
Parent bin: RNA processing > organelle machinery > pre-mRNA splicing > plastidial RNA splicing > group-II intron splicing

Genes assigned to this bin (1):
- GWHGASIY007846
